Tetrahydrofolate biosynthesis in Helicocarpus griseus UAMH5409

Class: Cofactor biosynthesis. Proteins placed by automatic annotation (unreviewed entries).

Sub-pathway: 4-aminobenzoate from chorismate
Step 1 of 2: aminodeoxychorismate synthase (EC 2.6.1.85). Genes: AJ79_06985 (A0A2B7WZJ9), AJ79_01093 (A0A2B7Y8Y1)
  chorismate + L-glutamine = 4-amino-4-deoxychorismate + L-glutamate [RHEA:11672]

Sub-pathway: 7,8-dihydrofolate from 2-amino-4-hydroxy-6-hydroxymethyl-7,8-dihydropteridine diphosphate and 4-aminobenzoate
Step 1 of 2: dihydropteroate synthase (EC 2.5.1.15); 2-amino-4-hydroxy-6-hydroxymethyldihydropteridine diphosphokinase (EC 2.7.6.3); dihydroneopterin aldolase (EC 4.1.2.25). Genes: AJ79_01608 (A0A2B7Y6A9)
  (7,8-dihydropterin-6-yl)methyl diphosphate + 4-aminobenzoate = 7,8-dihydropteroate + diphosphate [RHEA:19949]
  6-hydroxymethyl-7,8-dihydropterin + ATP = (7,8-dihydropterin-6-yl)methyl diphosphate + AMP + H(+) [RHEA:11412]
  7,8-dihydroneopterin = 6-hydroxymethyl-7,8-dihydropterin + glycolaldehyde [RHEA:10540]

Not placed at a step:
Other members. Genes: AJ79_09370 (A0A2B7WKH7)
